Metabolic network rhea_SACS2 of Saccharolobus solfataricus (strain ATCC 35092 / DSM 1617 / JCM 11322 / P2) (Sulfolobus solfataricus): one group of reactions.

- isopentenyl-diphosphate Delta-isomerase: dimethylallyl diphosphate <=> isopentenyl diphosphate [generic compartment 1]. Genes: fni
- phosphoribosylanthranilate isomerase: 1-(2-carboxyphenylamino)-1-deoxy-D-ribulose 5-phosphate <=> N-(5-phospho-beta-D-ribosyl)anthranilate [generic compartment 1]. Genes: trpF
- 1-(5-phosphoribosyl)-5-[(5-phosphoribosylamino)methylideneamino]imidazole-4-carboxamide isomerase: 1-(5-phospho-beta-D-ribosyl)-5-[(5-phospho-beta-D-ribosylamino)methylideneamino]imidazole-4-carboxamide <=> 5-[(5-phospho-1-deoxy-D-ribulos-1-ylimino)methylamino]-1-(5-phospho-beta-D-ribosyl)imidazole-4-carboxamide [generic compartment 1]. Genes: hisA
- triose-phosphate isomerase: D-glyceraldehyde 3-phosphate <=> dihydroxyacetone phosphate [generic compartment 1]. Genes: tpiA

Group: Isomerases: intramolecular oxidoreductases (EC 5.3)
